AGORA2 Eggerthella lenta DSM 15644: Vitamin B12 metabolism
Organism: Eggerthella lenta DSM 15644
10 reactions and 6 genes.

1. Cobinamide adenyltransferase (CBIAT), EC 2.5.1.17
   ATP + Cobinamide + H+ ⇌ Adenosyl cobinamide + triphosphate(5-)  (cytosol)
   Genes: Eggerthella_lenta_DSM15644.CDS.587 or Eggerthella_lenta_DSM15644.CDS.587_CDS

2. Adenosyl cobinamide kinase (ADOCBIK), EC 2.7.1.156
   Adenosyl cobinamide + ATP → Adenosyl cobinamide phosphate + ADP + H+  (cytosol)

3. Adenosyl cobinamide phosphate guanyltransferase (ACBIPGT), EC 2.7.1.156
   Adenosyl cobinamide phosphate + GTP + H+ → Adenosine-GDP-cobinamide + Diphosphate  (cytosol)

4. Adenosylcobalamin 5-phosphate synthase (ADOCBLS), EC 3.1.3.73
   Adenosine-GDP-cobinamide + N1-(alpha-D-ribosyl)-5,6-dimethylbenzimidazole → Adenosylcobalamin + GMP + H+  (cytosol)

5. Oxygen Independent coproporphyrinogen-III oxidase (CPPPGO2), EC 1.3.99.22
   2 S-Adenosyl-L-methionine + Coproporphyrinogen III → 2 CO2 + 2 5-Deoxyadenosine + 2 L-methionine + Protoporphyrinogen IX  (cytosol)

6. cob(I)yrinic acid a,c-diamide adenosyltransferase (CYRDAAT), EC 2.5.1.17
   ATP + Cob(I)yrinate a,c diamide + H+ → Adenosyl cobyrinate diamide + triphosphate(5-)  (cytosol)
   Genes: Eggerthella_lenta_DSM15644.CDS.587_CDS or Eggerthella_lenta_DSM15644.CDS.587

7. Cob(II)yrinate a,c-diamide synthase (glutamine-hydrolysing) (CYRDAS), EC 6.3.1.-
   2 ATP + Cobyrinate + 2 L-glutamine + H2O → 2 ADP + Cob(II)yrinate a,c diamide + 2 L-glutamate + H+ + Diphosphate  (cytosol)
   Genes: Eggerthella_lenta_DSM15644.CDS.1733_CDS or Eggerthella_lenta_DSM15644.CDS.1733

8. alpha-ribazole 5-phosphate phosphatase (RZ5PP), EC 3.1.3.-
   N1-(5-Phospho-alpha-D-ribosyl)-5,6-dimethylbenzimidazole + H2O → phosphate + N1-(alpha-D-ribosyl)-5,6-dimethylbenzimidazole  (cytosol)

9. S adenosyl L methionine uroporphyrinogen III C methyltransferase (UPP3MT3)
   S-Adenosyl-L-methionine + Uroporphyrinogen III ⇌ S-Adenosyl-L-homocysteine + H+ + Precorrin 1  (cytosol)
   Genes: Eggerthella_lenta_DSM15644.CDS.2346 or Eggerthella_lenta_DSM15644.CDS.2346_CDS

10. S adenosyl L methionine precorrin 1 C methyltransferase (P1CM)
   S-Adenosyl-L-methionine + Precorrin 1 ⇌ S-Adenosyl-L-homocysteine + dihydrosirohydrochlorin  (cytosol)
   Genes: Eggerthella_lenta_DSM15644.CDS.2346_CDS or Eggerthella_lenta_DSM15644.CDS.2346

Genes: Eggerthella_lenta_DSM15644.CDS.587, Eggerthella_lenta_DSM15644.CDS.587_CDS, Eggerthella_lenta_DSM15644.CDS.1733_CDS, Eggerthella_lenta_DSM15644.CDS.1733, Eggerthella_lenta_DSM15644.CDS.2346_CDS, Eggerthella_lenta_DSM15644.CDS.2346